One carbon pool by folate - Termitidicoccus mucosus
KEGG pathway tmv00670
Organism: Termitidicoccus mucosus (Prokaryotes > Bacteria > Verrucomicrobiota > Termitidicoccus)
Projected from a reference pathway through KEGG orthologs, so not all of it need apply to this organism.
Class: Metabolism > Metabolism of cofactors and vitamins

[C1-unit interconversion, prokaryotes (module M00140, complete in this genome)]
1) Tetrahydrofolate <=> 5,10-Methylenetetrahydrofolate. 5,10-Methylenetetrahydrofolate + Glycine + H2O <=> Tetrahydrofolate + L-Serine (R00945, EC 2.1.2.1). Catalysed by glycine hydroxymethyltransferase: OH491_05545.
2) 5,10-Methylenetetrahydrofolate <=> 5,10-Methenyltetrahydrofolate. 5,10-Methylenetetrahydrofolate + NADP+ <=> 5,10-Methenyltetrahydrofolate + NADPH (R01220, EC 1.5.1.5). Catalysed by methylenetetrahydrofolate dehydrogenase (NADP+) / methenyltetrahydrofolate cyclohydrolase: folD (OH491_21630).
3) 5,10-Methenyltetrahydrofolate <=> 10-Formyltetrahydrofolate. 5,10-Methenyltetrahydrofolate + H2O <=> 10-Formyltetrahydrofolate + H+ (R01655, EC 3.5.4.9). Catalysed by methylenetetrahydrofolate dehydrogenase (NADP+) / methenyltetrahydrofolate cyclohydrolase: folD.
4) 10-Formyltetrahydrofolate <=> Tetrahydrofolate. Tetrahydrofolate + Formate + ATP <=> ADP + Orthophosphate + 10-Formyltetrahydrofolate (R00943, EC 6.3.4.3). Catalysed by formate--tetrahydrofolate ligase: OH491_05530.

[Methionine degradation (module M00035, partly present)]
1) L-Methionine => S-Adenosyl-L-methionine. Orthophosphate + Diphosphate + S-Adenosyl-L-methionine <=> ATP + L-Methionine + H2O (R00177, EC 2.5.1.6). Catalysed by S-adenosylmethionine synthetase: metK (OH491_17585).
2) S-Adenosyl-L-methionine => S-Adenosyl-L-homocysteine. S-Adenosyl-L-methionine + DNA cytosine <=> S-Adenosyl-L-homocysteine + 5-Methylcytosine in DNA (R04858, EC 2.1.1.37). Catalysed by DNA (cytosine-5)-methyltransferase 1: OH491_13735, OH491_14325, OH491_24960.
3) S-Adenosyl-L-homocysteine => L-Homocysteine. S-Adenosyl-L-homocysteine + H2O <=> Adenosine + L-Homocysteine (R00192, EC 3.13.2.1). Catalysed by adenosylhomocysteinase: ahcY (OH491_17590).
4) L-Serine + L-Homocysteine => L-Cystathionine. Reaction R01290. No gene is listed for this step.

[Further reactions]
5-Methyltetrahydrofolate <=> Tetrahydrofolate. 5-Methyltetrahydrofolate + L-Homocysteine <=> Tetrahydrofolate + L-Methionine (R00946, EC 2.1.1.13). Catalysed by 5-methyltetrahydrofolate--homocysteine methyltransferase: OH491_04795, OH491_11540.
Tetrahydrofolate <=> 5,10-Methylenetetrahydrofolate. [Protein]-S8-aminomethyldihydrolipoyllysine + Tetrahydrofolate <=> Dihydrolipoylprotein + 5,10-Methylenetetrahydrofolate + Ammonia (R04125, EC 2.1.2.10). Catalysed by glycine cleavage system T protein (aminomethyltransferase): gcvT (OH491_23445).
5,10-Methylenetetrahydrofolate => 5-Methyltetrahydrofolate. 5-Methyltetrahydrofolate + NAD+ <=> 5,10-Methylenetetrahydrofolate + NADH + H+ (R07168, EC 1.5.1.54). Catalysed by methylenetetrahydrofolate reductase (NADH): metF (OH491_13850).
5,10-Methenyltetrahydrofolate => Folinic acid. Folinic acid <=> 5,10-Methenyltetrahydrofolate + H2O (R02300, EC 2.1.2.10). Catalysed by glycine cleavage system T protein (aminomethyltransferase): gcvT.
5,10-Methenyltetrahydrofolate => Tetrahydrofolate. 5'-Phosphoribosylglycinamide + 5,10-Methenyltetrahydrofolate + H2O <=> 5'-Phosphoribosyl-N-formylglycinamide + Tetrahydrofolate (R04326, EC 2.1.2.2). Catalysed by phosphoribosylglycinamide formyltransferase 1: purN (OH491_10675).
10-Formyltetrahydrofolate => Tetrahydrofolate. 10-Formyltetrahydrofolate + H2O <=> Formate + Tetrahydrofolate (R00944, EC 3.5.1.10). Catalysed by formyltetrahydrofolate deformylase: purU (OH491_11560).
10-Formyltetrahydrofolate <=> Tetrahydrofolate. 10-Formyltetrahydrofolate + 5'-Phosphoribosylglycinamide <=> Tetrahydrofolate + 5'-Phosphoribosyl-N-formylglycinamide (R04325, EC 2.1.2.2). Catalysed by phosphoribosylglycinamide formyltransferase 1: purN.
10-Formyltetrahydrofolate <=> Tetrahydrofolate. 10-Formyltetrahydrofolate + 1-(5'-Phosphoribosyl)-5-amino-4-imidazolecarboxamide <=> Tetrahydrofolate + 1-(5'-Phosphoribosyl)-5-formamido-4-imidazolecarboxamide (R04560, EC 2.1.2.3). Catalysed by phosphoribosylaminoimidazolecarboxamide formyltransferase / IMP cyclohydrolase: purH (OH491_02810).

[Other genes on the map]
gcvP (OH491_06975): aminomethyl-transferring glycine dehydrogenase [K00281; EC 1.4.4.2]
lpdA (OH491_09585): dihydrolipoyl dehydrogenase [K00382; EC 1.8.1.4]
lpdA (OH491_10740): dihydrolipoyl dehydrogenase [K00382; EC 1.8.1.4]
gcvH (OH491_23450): glycine cleavage system protein GcvH [K02437]

[Modules complete in this genome]
C1-unit interconversion, prokaryotes (M00140)
Glycine cleavage system (M00621)
